A KEGG organism pathway
Organism: Ligilactobacillus murinus (Prokaryotes > Bacteria > Bacilli > Ligilactobacillus)
Projected from a reference pathway through KEGG orthologs, so not all of it need apply to this organism.
Only part of this genome's gene assignments is listed here.

Reactions
  Digalactosylceramide => Galactosylceramide. Digalactosylceramide + H2O <=> Galactosylceramide + D-Galactose (R04019, EC 3.2.1.22). Catalysed by alpha-galactosidase: CPS94_05590.
  Lactosylceramide => Glucosylceramide. Lactosylceramide + H2O <=> Glucosylceramide + D-Galactose (R03355, EC 3.2.1.23). Catalysed by beta-galactosidase: CPS94_05630.
  alpha-D-Galactosyl-(1->4)-beta-D-galactosyl-(1->4)-beta-D-glucosyl-(1<->1)-ceramide => Lactosylceramide. alpha-D-Galactosyl-(1->4)-beta-D-galactosyl-(1->4)-beta-D-glucosyl-(1<->1)-ceramide + H2O <=> D-Galactose + Lactosylceramide (R03618, EC 3.2.1.22). Catalysed by alpha-galactosidase: CPS94_05590.

Name of this pathway: Sphingolipid metabolism - Ligilactobacillus murinus
KEGG pathway lmur00600
Class: Metabolism > Lipid metabolism
